L-isoleucine biosynthesis in Croceibacterium salegens

Class: Amino-acid biosynthesis. Proteins placed by automatic annotation (unreviewed entries).

Sub-pathway: L-isoleucine from 2-oxobutanoate
Step 1 of 4: acetolactate synthase (EC 2.2.1.6). Genes: ilvB (GRI89_04305, A0A6I4SS07), ilvN (GRI89_04300, A0A6I4SUS1)
  2 pyruvate + H(+) = (2S)-2-acetolactate + CO2 [RHEA:25249]
Step 2 of 4: ketol-acid reductoisomerase (NADP(+)) (EC 1.1.1.86); ketol-acid reductoisomerase [NAD(P)(+)] (EC 1.1.1.383). Genes: ilvC (GRI89_04295, A0A6I4STA3)
  (2R)-2,3-dihydroxy-3-methylbutanoate + NADP(+) = (2S)-2-acetolactate + NADPH + H(+) [RHEA:22068]
  (2R,3R)-2,3-dihydroxy-3-methylpentanoate + NADP(+) = (S)-2-ethyl-2-hydroxy-3-oxobutanoate + NADPH + H(+) [RHEA:13493]
Step 3 of 4: dihydroxy-acid dehydratase (EC 4.2.1.9). Genes: ilvD (GRI89_08160, A0A6I4SUG8)
  (2R)-2,3-dihydroxy-3-methylbutanoate = 3-methyl-2-oxobutanoate + H2O [RHEA:24809]
  (2R,3R)-2,3-dihydroxy-3-methylpentanoate = (S)-3-methyl-2-oxopentanoate + H2O [RHEA:27694]
Step 4 of 4: branched-chain-amino-acid transaminase (EC 2.6.1.42). Genes: GRI89_07190 (A0A6I4STI6)
  L-isoleucine + 2-oxoglutarate = (S)-3-methyl-2-oxopentanoate + L-glutamate [RHEA:24801]
  L-leucine + 2-oxoglutarate = 4-methyl-2-oxopentanoate + L-glutamate [RHEA:18321]
  L-valine + 2-oxoglutarate = 3-methyl-2-oxobutanoate + L-glutamate [RHEA:24813]
